PlantSEED subsystem: Phosphoinositides biosynthesis

Organism: Cucumis sativus. PlantSEED functional roles with their genes and reactions; genes were assigned by protein similarity to curated Arabidopsis enzymes.

Inositol-1-phosphate synthase (EC 5.5.1.4)
  genes: Cucsa.029470.1, Cucsa.104560.1
  alpha-D-Glucose 6-phosphate => Inositol 3-phosphate
Inositol-1-monophosphatase (EC 3.1.3.25)
  genes: Cucsa.180430.1, Cucsa.044740.1
  H2O + Inositol 3-phosphate => Phosphate + L-Inositol
CDP-diacylglycerol--inositol 3-phosphatidyltransferase (EC 2.7.8.11)
  genes: Cucsa.234230.1
  L-Inositol + CDPDIACYLGLYCEROL <=> CMP + H+ + L-1-phosphatidyl-inositols
Phosphatidylinositol 3-kinase (EC 2.7.1.137)
  genes: Cucsa.394240.1
  ATP + L-1-phosphatidyl-inositols <=> ADP + H+ + CPD-177
Phosphatidylinositol 4-kinase alpha (EC 2.7.1.67)
  genes: Cucsa.109750.1, Cucsa.240410.1, Cucsa.109740.1, Cucsa.109760.1
  ATP + L-1-phosphatidyl-inositols <=> ADP + H+ + CPD-1108
Phosphatidylinositol 4-kinase beta (EC 2.7.1.67)
  genes: Cucsa.100930.1
  ATP + L-1-phosphatidyl-inositols <=> ADP + H+ + CPD-1108
Phophatidylinositol-4-phosphate 5-kinase (EC 2.7.1.68)
  genes: Cucsa.274760.1, Cucsa.184760.1, Cucsa.307910.1, Cucsa.330500.1, Cucsa.306490.1, Cucsa.258980.1, Cucsa.068340.1, Cucsa.248590.1
  ATP + CPD-1108 <=> ADP + H+ + PHOSPHATIDYL-MYO-INOSITOL-45-BISPHOSPHA

Class: Lipids

MetaCyc pathways covered: myo-inositol biosynthesis; 3-phosphoinositide biosynthesis